Majeed syndrome
Mus musculus, Rat Genome Database disease ontology annotations

An autoinflammatory disease characterized by characterized by chronic recurrent multifocal osteomyelitis (CRMO) and congenital dyserythropoietic anemia that has material basis in homozygous mutation in the LPIN2 gene on chromosome 18p11.

Identifier: DOID:0061224
Synonyms: chronic recurrent multifocal osteomyelitis 1, with congenital dyserythropoietic anemia, with or without neutrophilic dermatosis; Chronic recurrent multifocal osteomyelitis, congenital; Chronic Recurrent Multifocal Osteomyelitis, Congenital Dyserythropoietic Anemia, and Neutrophilic Dermatosis; chronic recurrent multifocal osteomyelitis-congenital dyserythropoietic anemia-neutrophilic dermatosis syndrome; Congenital dyserythropoietic anemia and chronic recurrent multifocal osteomyelitis; CRMO1
Parent terms: is a autosomal recessive disease; is a autoinflammatory disease; is a chronic recurrent multifocal osteomyelitis; is a congenital dyserythropoietic anemia
Evidence codes: ISO sequence orthology

Genes annotated directly (1):
- Lpin2 (lipin 2): ISO from CTD; ISO from OMIM; ISO from ClinVar PMID:10969284
